Type III secretion system in Candidatus Hydrogenisulfobacillus filiaventi

Genome GCA_902809825.1 (Clostridia); 3 of 37 orthologous groups present.

- MltE, Lytic murein transglycosylase or regulatory protein (may contain LysM/invasin domain), includes type III secretion system proteins IagB/IpgF/YsaH (COG0741): R50_0698 (CAB1128204.1, 178 aa), R50_1134 (CAB1128640.1, 195 aa), R50_1923 (CAB1129420.1, 329 aa), R50_2700 (CAB1130189.1, 429 aa)
- SctN, Flagellar biosynthesis/Type III secretion system ATPase FliI/YscN/InvC/EscN, SctN family (COG1157): R50_0506 (CAB1128012.1, 444 aa)
- SctQ, Flagellar biosynthesis/Type III secretion system protein FliN/YscQ/SpaO/HrcQ, SctQ family (COG1886): R50_0438 (CAB1127944.1, 150 aa), R50_0531 (CAB1128037.1, 158 aa)
Not found in this genome: FlgN (COG3418), LcrH (COG6021), LcrQ (COG6030), SctA (COG6009), SctB (COG6010), SctD (COG6011), SctE (COG5613), SctF (COG6012), SctG (COG3126), SctI (COG6013), SctJ (COG4669), SctK (COG6014), SctL (COG1317), SctO (COG6015), SctP (COG6016), SctR (COG4790), SctS (COG4794), SctT (COG4791), SctU (COG4792), SctV (COG4789), SctW (COG6017), SycN (COG6023), TyeA (COG6024), YlqH (COG2257), YopE (COG6025), YopH (COG5599), YopM (COG4886), YopP (COG6026), YopR (COG6028), YopT (COG6029), YscB (COG6020), YscE (COG6019), YscG (COG6018), YscX (COG6022)
